Organism: Cyclobacterium qasimii. Proteins placed by automatic annotation (unreviewed entries).

Sub-pathway: XMP from IMP
Step 1 of 1: IMP dehydrogenase (EC 1.1.1.205). Genes: guaB (CQA01_17840, A0A512CAQ4)
  IMP + NAD(+) + H2O = XMP + NADH + H(+) [RHEA:11708]

Pathway: XMP biosynthesis via de novo pathway (purine metabolism) in Cyclobacterium qasimii.
